# Cellular respiration > tricarboxylic acid cycle > succinate dehydrogenase complex > components > component SDH6

Organism: Daucus carota
Source: MapMan bin assignment (PLAZA 5.0)

Genes assigned to this bin (1):
- DCAR_021985

Identifier: 2.3.6.1.6
Parent bin: Cellular respiration > tricarboxylic acid cycle > succinate dehydrogenase complex > components
